Organism: Marchantia polymorpha
Source: PlantRegMap
Method: promoter scan with the factor's binding motif, no further support

Genes with the motif in their promoter (126):
Mapoly0001s0120 Mapoly0001s0196 Mapoly0001s0217 Mapoly0002s0077 Mapoly0002s0154 Mapoly0002s0155 Mapoly0003s0262 Mapoly0003s0279 Mapoly0003s0307 Mapoly0004s0058 Mapoly0004s0161 Mapoly0004s0279 Mapoly0006s0100 Mapoly0007s0093 Mapoly0007s0227 Mapoly0008s0056 Mapoly0008s0063 Mapoly0008s0084 Mapoly0008s0186 Mapoly0009s0052 Mapoly0009s0093 Mapoly0009s0103 Mapoly0009s0172 Mapoly0009s0179 Mapoly0010s0049
Mapoly0010s0076 Mapoly0010s0186 Mapoly0011s0046 Mapoly0012s0122 Mapoly0012s0169 Mapoly0013s0088 Mapoly0013s0165 Mapoly0014s0176 Mapoly0016s0022 Mapoly0016s0071 Mapoly0019s0033 Mapoly0020s0003 Mapoly0020s0030 Mapoly0021s0002 Mapoly0021s0077 Mapoly0021s0108 Mapoly0022s0193 Mapoly0023s0022 Mapoly0023s0122 Mapoly0023s0157 Mapoly0025s0027 Mapoly0025s0031 Mapoly0026s0121 Mapoly0029s0034 Mapoly0029s0127
Mapoly0030s0131 Mapoly0031s0125 Mapoly0033s0117 Mapoly0033s0142 Mapoly0034s0007 Mapoly0034s0048 Mapoly0034s0106 Mapoly0036s0006 Mapoly0036s0029 Mapoly0036s0058 Mapoly0037s0063 Mapoly0038s0001 Mapoly0039s0064 Mapoly0043s0023 Mapoly0043s0040 Mapoly0044s0043 Mapoly0044s0050 Mapoly0045s0023 Mapoly0045s0127 Mapoly0045s0134 Mapoly0047s0052 Mapoly0047s0131 Mapoly0051s0011 Mapoly0051s0092 Mapoly0058s0014
Mapoly0066s0002 Mapoly0066s0065 Mapoly0071s0048 Mapoly0072s0032 Mapoly0072s0075 Mapoly0073s0053 Mapoly0073s0094 Mapoly0074s0051 Mapoly0080s0004 Mapoly0080s0079 Mapoly0083s0048 Mapoly0083s0098 Mapoly0084s0032 Mapoly0085s0053 Mapoly0085s0073 Mapoly0085s0087 Mapoly0089s0052 Mapoly0089s0055 Mapoly0091s0013 Mapoly0093s0023 Mapoly0093s0031 Mapoly0093s0080 Mapoly0094s0004 Mapoly0096s0064 Mapoly0097s0071
Mapoly0098s0020 Mapoly0099s0042 Mapoly0102s0004 Mapoly0108s0031 Mapoly0108s0046 Mapoly0111s0006 Mapoly0116s0027 Mapoly0117s0042 Mapoly0117s0050 Mapoly0124s0012 Mapoly0124s0059 Mapoly0127s0032 Mapoly0128s0002 Mapoly0130s0014 Mapoly0137s0029 Mapoly0140s0040 Mapoly0143s0040 Mapoly0144s0011 Mapoly0179s0013 Mapoly0185s0001 Mapoly0187s0015 Mapoly0189s0012 Mapoly0199s0014 Mapoly0202s0009 Mapoly0250s0002
Mapoly0409s0001

Regulon: Mapoly1089s0002 targets
Family: MYB
